EMBL GEMs Trichococcus ilyis: Methionine Metabolism
Organism: Trichococcus ilyis
21 reactions and 15 genes.
The model file names no subsystems; reactions are grouped by the subsystem or pathway that their identifiers have in BiGG, VMH, KEGG or MetaCyc, so a group may be only a fragment of its pathway.

1. Cystathionine b-lyase (CYSTL), EC 4.4.1.8
   L-Cystathionine + H2O → L-Homocysteine + Ammonium + Pyruvate  (cytosol)
   Genes: WP_068622360.1

2. Homocysteine S-methyltransferase (HCYSMT), EC 2.1.1.10
   S-Adenosyl-L-methionine + L-Homocysteine → S-Adenosyl-L-homocysteine + H+ + L-Methionine  (cytosol)
   Genes: WP_068622098.1

3. S-adenosylhomocysteine nucleosidase (AHCYSNS), EC 3.2.2.9
   S-Adenosyl-L-homocysteine + H2O → Adenine + S-Ribosyl-L-homocysteine  (cytosol)
   Genes: WP_068623217.1

4. S-ribosylhomocysteine cleavage enzyme (RHCCE), EC 4.4.1.21
   S-Ribosyl-L-homocysteine → 4,5-dihydroxy-2,3-pentanedione + L-Homocysteine  (cytosol)
   Genes: WP_068623165.1

5. 4,5-dihydroxy-2,3-pentanedione cyclization (spontaneous) (DHPTDCs)
   4,5-dihydroxy-2,3-pentanedione → H2O + 4-hydroxy-5-methyl-3(2H)-furanone  (cytosol)
   Genes: none (spontaneous)

6. Homocysteine Methyltransferase (HCYSMT2), EC 2.1.1.10
   L-Homocysteine + S-Methyl-L-methionine → H+ + 2 L-Methionine  (cytosol)
   Genes: WP_068622098.1

7. Methionine adenosyltransferase (METAT), EC 2.5.1.6
   ATP + H2O + L-Methionine → S-Adenosyl-L-methionine + Phosphate + Diphosphate  (cytosol)
   Genes: WP_068622952.1

8. Cytosine 5 methyltransferase (CYTOM), EC 2.1.1.37
   S-Adenosyl-L-methionine + Cytosine ⇌ S-Adenosyl-L-homocysteine + H+ + 5-Methylcytosine  (cytosol)
   Genes: WP_084253726.1

9. Methionine g lyase (METGL), EC 4.4.1.11
   H2O + L-Methionine → 2-Oxobutanoate + Ammonium + Methanethiol  (cytosol)
   Genes: WP_068622956.1

10. Methionine oxidation (spontaneous) (METOX1s)
   Hydrogen peroxide + L-Methionine → H2O + L-Methionine Sulfoxide  (cytosol)
   Genes: none (spontaneous)

11. L-methionine-S-oxide reductase (METSOXR1), EC 1.8.4.14
   L-Methionine Sulfoxide + Reduced thioredoxin → H2O + L-Methionine + Oxidized thioredoxin  (cytosol)
   Genes: WP_068620696.1

12. Methionine oxidation 2 (spontaneous) (METOX2s)
   Hydrogen peroxide + L-Methionine → H2O + L-methionine-R-sulfoxide  (cytosol)
   Genes: none (spontaneous)

13. L-methionine-R-sulfoxide reductase (METSOXR2), EC 1.8.4.14
   L-methionine-R-sulfoxide + Reduced thioredoxin → H2O + L-Methionine + Oxidized thioredoxin  (cytosol)
   Genes: WP_068620696.1

14. Methionine synthase (METS), EC 2.1.1.13
   5-Methyltetrahydrofolate + L-Homocysteine → H+ + L-Methionine + 5,6,7,8-Tetrahydrofolate  (cytosol)
   Genes: WP_068622317.1 or WP_068622438.1 or WP_068622440.1

15. METS (METS_1), EC 2.1.1.13
   5-Methyltetrahydrofolate + L-Homocysteine → L-Methionine + 5,6,7,8-Tetrahydrofolate  (cytosol)
   Genes: WP_068622317.1

16. Homoserine O trans acetylase (HSERTA), EC 2.3.1.31
   Acetyl-CoA + L-Homoserine ⇌ Coenzyme A + O Acetyl L homoserine  (cytosol)
   Genes: WP_068624401.1 or WP_068624981.1

17. O acetylhomoserine  thiol  lyase (AHSERL2), EC 2.5.1.49
   Hydrogen sulfide + O Acetyl L homoserine → Acetate + H+ + L-Homocysteine  (cytosol)
   Genes: WP_068623738.1 or WP_068624401.1

18. Homoserine O-succinyltransferase (HSST), EC 2.3.1.46
   L-Homoserine + Succinyl-CoA → Coenzyme A + O-Succinyl-L-homoserine  (cytosol)
   Genes: WP_068624981.1

19. O succinylhomoserine lyase  H2S (SHSL2), EC 2.5.1.-, 2.5.1.48
   Hydrogen sulfide + O-Succinyl-L-homoserine → L-Homocysteine + Succinate  (cytosol)
   Genes: WP_068623068.1

20. O-succinylhomoserine lyase (H2S) (SHSL2r), EC 2.5.1.48
   Hydrogen sulfide + O-Succinyl-L-homoserine → H+ + L-Homocysteine + Succinate  (cytosol)
   Genes: WP_068624401.1

21. O succinylhomoserine lyase  elimination   reversible (SHSL4r), EC 4.2.99.9
   H2O + O-Succinyl-L-homoserine → 2-Oxobutanoate + H+ + Ammonium + Succinate  (cytosol)
   Genes: WP_068623068.1